Organism: Jannaschia pohangensis. Proteins placed by automatic annotation (unreviewed entries).

Sub-pathway: sulfite from sulfate
Step 1 of 3: sulfate adenylyltransferase (EC 2.7.7.4); adenylyl-sulfate kinase (EC 2.7.1.25). Genes: cysC (SAMN04488095_1411, A0A1I3JS44)
  sulfate + ATP + H(+) = adenosine 5'-phosphosulfate + diphosphate [RHEA:18133]
  adenosine 5'-phosphosulfate + ATP = 3'-phosphoadenylyl sulfate + ADP + H(+) [RHEA:24152]

Pathway: hydrogen sulfide biosynthesis (sulfur metabolism) in Jannaschia pohangensis.
